L-asparagine biosynthesis in Chinchilla lanigera

Class: Amino-acid biosynthesis. Proteins placed by automatic annotation (unreviewed entries).

Sub-pathway: L-asparagine from L-aspartate (L-Gln route)
Step 1 of 1: asparagine synthase (glutamine-hydrolyzing) (EC 6.3.5.4). Genes: LOC102023064 (A0A8C2US95), LOC102024715 (A0A8C2UX32)
  L-aspartate + L-glutamine + ATP + H2O = L-asparagine + L-glutamate + AMP + diphosphate + H(+) [RHEA:12228]
